L-phenylalanine biosynthesis in Moritella marina ATCC 15381

Class: Amino-acid biosynthesis. Proteins placed by automatic annotation (unreviewed entries).

Sub-pathway: phenylpyruvate from prephenate
Step 1 of 1: prephenate dehydratase (EC 4.2.1.51); chorismate mutase (EC 5.4.99.5). Genes: pheA (FR932_00955, A0A5J6WH96)
  prephenate + H(+) = 3-phenylpyruvate + CO2 + H2O [RHEA:21648]
  chorismate = prephenate [RHEA:13897]
